Organism: Solanum tuberosum
Source: MapMan bin assignment (Mercator4 v7, UniTato)

MSH2-x heterodimers (4):
Soltu.DM.01G024780, Soltu.DM.07G007510, Soltu.DM.03G017480, Soltu.DM.06G025200

MapMan bin: DNA damage response > mismatch repair (MMR) > lesion recognition
Identifier: 13.8.1
Parent bin: DNA damage response > mismatch repair (MMR)
Child terms with annotated genes: DNA damage response > mismatch repair (MMR) > lesion recognition > MSH2-x mismatch repair heterodimers (4)
